Cellular respiration > oxidative phosphorylation > NADH dehydrogenase complex > module P (proton translocation) > component ND6/NQO10
Daucus carota, MapMan bin assignment (PLAZA 5.0)

Identifier: 2.4.1.3.7
Parent bin: Cellular respiration > oxidative phosphorylation > NADH dehydrogenase complex > module P (proton translocation)

Genes assigned to this bin (1):
- DCAR_032460
